Clusters of the STRING functional association network
Organism: Pseudoalteromonas prydzensis

Mixed, incl. PmbA/TldA metallopeptidase domain 1, and PEGA domain: GCA_001661495_03059, GCA_001661495_03060, GCA_001661495_03061, GCA_001661495_03062, GCA_001661495_03063, GCA_001661495_03064, GCA_001661495_03065, GCA_001661495_03066, GCA_001661495_03067, GCA_001661495_03492
Mixed, incl. Maf-like protein, and AsmA-like C-terminal region: GCA_001661495_03060, GCA_001661495_03061, GCA_001661495_03062, GCA_001661495_03063, GCA_001661495_03065
Mixed, incl. Regulation of cell cycle, and Intrinsic component of cell outer membrane: GCA_001661495_00437, GCA_001661495_00438, GCA_001661495_00439, GCA_001661495_00440, GCA_001661495_00441, GCA_001661495_00442
Mixed, incl. Domain of unknown function (DUF4402), and SPOR domain: GCA_001661495_02076, GCA_001661495_02077, GCA_001661495_02079, GCA_001661495_02080, GCA_001661495_02081, GCA_001661495_02082, GCA_001661495_02083, GCA_001661495_02084, GCA_001661495_02085, GCA_001661495_03188
Domain of unknown function (DUF4402), and Pertussis: GCA_001661495_02080, GCA_001661495_02081, GCA_001661495_02082, GCA_001661495_02083, GCA_001661495_02084
Mixed, incl. Terpenoid backbone biosynthesis, and Exodeoxyribonuclease VII complex: GCA_001661495_00140, GCA_001661495_00992, GCA_001661495_00993, GCA_001661495_00994, GCA_001661495_00995, GCA_001661495_00996, GCA_001661495_00998, GCA_001661495_00999, GCA_001661495_01001, GCA_001661495_01002, GCA_001661495_01003, GCA_001661495_01004, GCA_001661495_01094, GCA_001661495_01113, GCA_001661495_01420, GCA_001661495_02952, GCA_001661495_02953, GCA_001661495_02954, GCA_001661495_03261, GCA_001661495_03262, GCA_001661495_03263, GCA_001661495_03264, GCA_001661495_03787
Isoprene biosynthesis, and CDP-diacylglycerol metabolic process: GCA_001661495_00140, GCA_001661495_00998, GCA_001661495_00999, GCA_001661495_01420, GCA_001661495_02952, GCA_001661495_03261, GCA_001661495_03262, GCA_001661495_03263, GCA_001661495_03264, GCA_001661495_03787
Isopentenyl diphosphate metabolic process: GCA_001661495_00140, GCA_001661495_00998, GCA_001661495_00999, GCA_001661495_01420, GCA_001661495_03787
Mixed, incl. Initiation factor, and Small ribosomal subunit: GCA_001661495_02658, GCA_001661495_03193, GCA_001661495_03268, GCA_001661495_03297, GCA_001661495_03346, GCA_001661495_03433, GCA_001661495_03435, GCA_001661495_04237, GCA_001661495_04238, GCA_001661495_04239, GCA_001661495_04246
Mixed, incl. 5-nucleotidase activity, and Lipid phosphatase activity: GCA_001661495_00995, GCA_001661495_00996, GCA_001661495_01001, GCA_001661495_01002, GCA_001661495_01003, GCA_001661495_01004
Initiation factor, and rRNA-binding: GCA_001661495_02658, GCA_001661495_03297, GCA_001661495_03435, GCA_001661495_04237, GCA_001661495_04238, GCA_001661495_04246
Mixed, incl. Glycerophospholipid metabolism, and Domain in cystathionine beta-synthase and other proteins.: GCA_001661495_00627, GCA_001661495_00681, GCA_001661495_00873, GCA_001661495_00983, GCA_001661495_01269, GCA_001661495_01270, GCA_001661495_02368, GCA_001661495_02369, GCA_001661495_02421, GCA_001661495_02653, GCA_001661495_02843, GCA_001661495_02844, GCA_001661495_02847, GCA_001661495_02848, GCA_001661495_02849, GCA_001661495_02850, GCA_001661495_02852, GCA_001661495_02853, GCA_001661495_02854, GCA_001661495_02949, GCA_001661495_02976, GCA_001661495_02979, GCA_001661495_02980, GCA_001661495_02981, GCA_001661495_02998, GCA_001661495_02999, GCA_001661495_03419, GCA_001661495_03420, GCA_001661495_03421, GCA_001661495_03432, GCA_001661495_03633, GCA_001661495_03706, GCA_001661495_03771, GCA_001661495_03772, GCA_001661495_03804, GCA_001661495_03805, GCA_001661495_03806, GCA_001661495_03807, GCA_001661495_03956, GCA_001661495_03957, GCA_001661495_04042, GCA_001661495_04071, GCA_001661495_04073, GCA_001661495_04074, GCA_001661495_04282, GCA_001661495_04283, GCA_001661495_04284, GCA_001661495_04285, GCA_001661495_04578
Mixed, incl. Phospholipid metabolism, and Glycerolipid metabolism: GCA_001661495_00627, GCA_001661495_00681, GCA_001661495_00983, GCA_001661495_01269, GCA_001661495_01270, GCA_001661495_02368, GCA_001661495_02369, GCA_001661495_02421, GCA_001661495_02653, GCA_001661495_02843, GCA_001661495_02844, GCA_001661495_02847, GCA_001661495_02848, GCA_001661495_02849, GCA_001661495_02850, GCA_001661495_02852, GCA_001661495_02853, GCA_001661495_02854, GCA_001661495_02949, GCA_001661495_02976, GCA_001661495_02979, GCA_001661495_02980, GCA_001661495_02981, GCA_001661495_02998, GCA_001661495_02999, GCA_001661495_03432, GCA_001661495_03633, GCA_001661495_03706, GCA_001661495_03771, GCA_001661495_03772, GCA_001661495_03956, GCA_001661495_03957, GCA_001661495_04042, GCA_001661495_04071, GCA_001661495_04073, GCA_001661495_04074, GCA_001661495_04282, GCA_001661495_04283, GCA_001661495_04284, GCA_001661495_04285, GCA_001661495_04578
Mixed, incl. Phospholipid metabolism, and Glycerolipid metabolism: GCA_001661495_00627, GCA_001661495_00681, GCA_001661495_00983, GCA_001661495_01269, GCA_001661495_01270, GCA_001661495_02368, GCA_001661495_02369, GCA_001661495_02421, GCA_001661495_02653, GCA_001661495_02854, GCA_001661495_02949, GCA_001661495_02976, GCA_001661495_02979, GCA_001661495_02980, GCA_001661495_02981, GCA_001661495_02998, GCA_001661495_02999, GCA_001661495_03432, GCA_001661495_03633, GCA_001661495_03706, GCA_001661495_03956, GCA_001661495_03957, GCA_001661495_04042, GCA_001661495_04282, GCA_001661495_04283, GCA_001661495_04284, GCA_001661495_04285, GCA_001661495_04578
Mixed, incl. Phospholipid metabolism, and Phospholipase D. Active site motifs.: GCA_001661495_00627, GCA_001661495_00681, GCA_001661495_00983, GCA_001661495_02421, GCA_001661495_02653, GCA_001661495_02854, GCA_001661495_02949, GCA_001661495_03432, GCA_001661495_03633, GCA_001661495_03706, GCA_001661495_03956, GCA_001661495_03957, GCA_001661495_04042, GCA_001661495_04282, GCA_001661495_04283, GCA_001661495_04284, GCA_001661495_04285, GCA_001661495_04578
Mixed, incl. Phospholipid metabolism, and Alditol phosphate metabolic process: GCA_001661495_00627, GCA_001661495_00983, GCA_001661495_02421, GCA_001661495_02854, GCA_001661495_03432, GCA_001661495_03633, GCA_001661495_03706, GCA_001661495_03956, GCA_001661495_03957, GCA_001661495_04282, GCA_001661495_04283, GCA_001661495_04284, GCA_001661495_04285
Alditol phosphate metabolic process, and CDP-diacylglycerol metabolic process: GCA_001661495_00983, GCA_001661495_02854, GCA_001661495_03432, GCA_001661495_03706, GCA_001661495_03956, GCA_001661495_03957
Phosphate acyltransferases, and Legionellosis: GCA_001661495_00627, GCA_001661495_04282, GCA_001661495_04283, GCA_001661495_04284, GCA_001661495_04285
Phospholipase D. Active site motifs., and Phospholipid metabolism: GCA_001661495_00681, GCA_001661495_02653, GCA_001661495_02949, GCA_001661495_04042, GCA_001661495_04578
Mixed, incl. Lipase activity, and This family consists of several hypothetical bacterial proteins of around 180 residues in length which are often known as YaeQ. YaeQ is homologous to RfaH, a specialised transcription elongation protein. YaeQ is known to compensate for loss of RfaH ...: GCA_001661495_01269, GCA_001661495_01270, GCA_001661495_02368, GCA_001661495_02369, GCA_001661495_02998, GCA_001661495_02999
Mixed, incl. DNA topoisomerase type II (double strand cut, ATP-hydrolyzing) activity, and Pentapeptide repeats (8 copies): GCA_001661495_02843, GCA_001661495_02844, GCA_001661495_02847, GCA_001661495_02848, GCA_001661495_02849, GCA_001661495_02850, GCA_001661495_02852, GCA_001661495_02853, GCA_001661495_03771, GCA_001661495_03772, GCA_001661495_04071, GCA_001661495_04073, GCA_001661495_04074
Mixed, incl. DNA topoisomerase type II (double strand cut, ATP-hydrolyzing) activity, and Glucose / Sorbosone dehydrogenase: GCA_001661495_02847, GCA_001661495_02848, GCA_001661495_02849, GCA_001661495_02850, GCA_001661495_02852, GCA_001661495_02853
Mixed, incl. Pentapeptide repeats (8 copies), and Domain of unknown function (DUF4440): GCA_001661495_03771, GCA_001661495_03772, GCA_001661495_04071, GCA_001661495_04073, GCA_001661495_04074
Transporter associated domain, and Lipoprotein metabolic process: GCA_001661495_00873, GCA_001661495_03804, GCA_001661495_03805, GCA_001661495_03806, GCA_001661495_03807
Mixed, incl. Iron-sulfur cluster assembly, and Sulfur relay system: GCA_001661495_01085, GCA_001661495_01149, GCA_001661495_01158, GCA_001661495_01178, GCA_001661495_01513, GCA_001661495_01581, GCA_001661495_01686, GCA_001661495_01687, GCA_001661495_01688, GCA_001661495_01689, GCA_001661495_01690, GCA_001661495_01691, GCA_001661495_01721, GCA_001661495_01722, GCA_001661495_01891, GCA_001661495_01892, GCA_001661495_01893, GCA_001661495_02532, GCA_001661495_02533, GCA_001661495_02535, GCA_001661495_02536, GCA_001661495_02818, GCA_001661495_03306, GCA_001661495_03515, GCA_001661495_03663, GCA_001661495_03861, GCA_001661495_03862, GCA_001661495_03863, GCA_001661495_03864, GCA_001661495_03865, GCA_001661495_03866, GCA_001661495_03867, GCA_001661495_04000, GCA_001661495_04267, GCA_001661495_04268, GCA_001661495_04269, GCA_001661495_04305
Mixed, incl. Sulfur relay system, and Sulfur carrier activity: GCA_001661495_01178, GCA_001661495_01686, GCA_001661495_01687, GCA_001661495_01688, GCA_001661495_01689, GCA_001661495_01690, GCA_001661495_01691, GCA_001661495_01721, GCA_001661495_01722, GCA_001661495_02532, GCA_001661495_02533, GCA_001661495_02535, GCA_001661495_02536, GCA_001661495_03663, GCA_001661495_03866, GCA_001661495_04000, GCA_001661495_04267, GCA_001661495_04268, GCA_001661495_04269
Sulfur relay system, and Sulfur carrier activity: GCA_001661495_01686, GCA_001661495_01687, GCA_001661495_01688, GCA_001661495_01689, GCA_001661495_01690, GCA_001661495_01691, GCA_001661495_01721, GCA_001661495_01722, GCA_001661495_03663, GCA_001661495_03866, GCA_001661495_04000
DsrE/DsrF-like family, and tRNA wobble position uridine thiolation: GCA_001661495_01686, GCA_001661495_01687, GCA_001661495_01688, GCA_001661495_01689, GCA_001661495_01690
Sulfur carrier activity, and Cysteine desulfurase activity: GCA_001661495_01721, GCA_001661495_01722, GCA_001661495_03663, GCA_001661495_03866, GCA_001661495_04000
Iron-sulfur cluster assembly, and 2Fe-2S: GCA_001661495_01085, GCA_001661495_01149, GCA_001661495_01158, GCA_001661495_01513, GCA_001661495_01581, GCA_001661495_01891, GCA_001661495_01892, GCA_001661495_01893, GCA_001661495_02818, GCA_001661495_03306, GCA_001661495_03515, GCA_001661495_03861, GCA_001661495_03862, GCA_001661495_03863, GCA_001661495_03864, GCA_001661495_03865, GCA_001661495_03867, GCA_001661495_04305
Iron-sulfur cluster assembly, and 2Fe-2S: GCA_001661495_01085, GCA_001661495_01149, GCA_001661495_01158, GCA_001661495_01513, GCA_001661495_01581, GCA_001661495_03515, GCA_001661495_03861, GCA_001661495_03862, GCA_001661495_03863, GCA_001661495_03864, GCA_001661495_03865, GCA_001661495_03867, GCA_001661495_04305
Iron-sulfur cluster assembly: GCA_001661495_03861, GCA_001661495_03862, GCA_001661495_03863, GCA_001661495_03864, GCA_001661495_03865
Ribonucleoside-diphosphate reductase complex, and 2Fe-2S iron-sulfur cluster binding domain: GCA_001661495_01891, GCA_001661495_01892, GCA_001661495_01893, GCA_001661495_02818, GCA_001661495_03306
Mixed, incl. Prosthetic group metabolic process, and Thiamine diphosphate metabolic process: GCA_001661495_01472, GCA_001661495_01473, GCA_001661495_02675, GCA_001661495_02676, GCA_001661495_02679, GCA_001661495_02680, GCA_001661495_02681, GCA_001661495_02682, GCA_001661495_02683, GCA_001661495_02684, GCA_001661495_02685, GCA_001661495_02686, GCA_001661495_02687, GCA_001661495_02688, GCA_001661495_02689, GCA_001661495_02690, GCA_001661495_02691, GCA_001661495_02692, GCA_001661495_02693, GCA_001661495_02694, GCA_001661495_02948, GCA_001661495_03301, GCA_001661495_03385, GCA_001661495_03386, GCA_001661495_03387, GCA_001661495_03599, GCA_001661495_04571, GCA_001661495_04572, GCA_001661495_04573, GCA_001661495_04574, GCA_001661495_04575, GCA_001661495_04576, GCA_001661495_04577, GCA_001661495_04579
Mixed, incl. Prosthetic group metabolic process, and Molybdenum: GCA_001661495_02675, GCA_001661495_02676, GCA_001661495_02679, GCA_001661495_02680, GCA_001661495_02681, GCA_001661495_02682, GCA_001661495_02683, GCA_001661495_02684, GCA_001661495_02685, GCA_001661495_02686, GCA_001661495_02687, GCA_001661495_02688, GCA_001661495_02689, GCA_001661495_02690, GCA_001661495_02691, GCA_001661495_02692, GCA_001661495_02693, GCA_001661495_02694, GCA_001661495_03301, GCA_001661495_03385, GCA_001661495_03386, GCA_001661495_03387
Prosthetic group metabolic process, and Molybdenum: GCA_001661495_02675, GCA_001661495_02676, GCA_001661495_02681, GCA_001661495_02682, GCA_001661495_02683, GCA_001661495_02684, GCA_001661495_02685, GCA_001661495_02686, GCA_001661495_02687, GCA_001661495_02688, GCA_001661495_02689, GCA_001661495_02690, GCA_001661495_02691, GCA_001661495_02692, GCA_001661495_02693, GCA_001661495_02694
Prosthetic group metabolic process, and Molybdate ion transport: GCA_001661495_02681, GCA_001661495_02682, GCA_001661495_02683, GCA_001661495_02684, GCA_001661495_02685, GCA_001661495_02686, GCA_001661495_02691, GCA_001661495_02692, GCA_001661495_02693, GCA_001661495_02694
Prosthetic group metabolic process: GCA_001661495_02681, GCA_001661495_02682, GCA_001661495_02683, GCA_001661495_02684, GCA_001661495_02686
BFD-like [2Fe-2S] binding domain, and Nitrate assimilation: GCA_001661495_02675, GCA_001661495_02676, GCA_001661495_02687, GCA_001661495_02688, GCA_001661495_02689, GCA_001661495_02690
Small ribosomal subunit, and UTP metabolic process: GCA_001661495_00136, GCA_001661495_01442, GCA_001661495_03294, GCA_001661495_04492, GCA_001661495_04493
